Cell wall biosynthesis in Streptococcus sp I G2
Subsystem of AGORA2 Streptococcus sp I G2, a genome-scale metabolic model of Streptococcus sp I G2, version 2.01. It holds 58 reactions and 23 genes.

- N-Acetyl-D-muramoyl-L-alanine + H2O -> N-Acetyl-D-muramoate + L-alanine in the cytosol. N-acetylmuramoyl-L-alanine amidase (EC 3.5.1.28), encoded by 1156431.4.peg.836.
- L-alanine + ATP + UDP-N-acetylmuramate -> ADP + H+ + phosphate + UDP-N-acetylmuramoyl-L-alanine in the cytosol. UDP-N-acetylmuramoyl-L-alanine synthetase (EC 6.3.2.8), encoded by 1156431.4.peg.988.
- ATP + D-Glutamate + UDP-N-acetylmuramoyl-L-alanine -> ADP + H+ + phosphate + UDP-N-acetylmuramoyl-L-alanyl-D-glutamate in the cytosol. UDP-N-acetylmuramoyl-L-alanyl-D-glutamate synthetase (EC 6.3.2.9), encoded by 1156431.4.peg.42.
- meso-2,6-Diaminoheptanedioate + ATP + UDP-N-acetylmuramoyl-L-alanyl-D-glutamate -> ADP + H+ + phosphate + UDP-N-acetylmuramoyl-L-alanyl-D-gamma-glutamyl-meso-2,6-diaminopimelate in the cytosol. UDP-N-acetylmuramoyl-L-alanyl-D-glutamyl-meso-2,6-diaminopimelate synthetase (EC 6.3.2.13), no gene assigned.
- D-Alanyl-D-alanine + ATP + UDP-N-acetylmuramoyl-L-alanyl-D-gamma-glutamyl-meso-2,6-diaminopimelate -> ADP + H+ + phosphate + UDP-N-acetylmuramoyl-L-alanyl-D-glutamyl-meso-2,6-diaminopimeloyl-D-alanyl-D-alanine in the cytosol. UDP-N-acetylmuramoyl-L-alanyl-D-glutamyl-meso-2,6-diaminopimeloyl-D-alanyl-D-alanine synthetase (EC 6.3.2.15), encoded by 1156431.4.peg.134.
- Undecaprenyl phosphate + UDP-N-acetylmuramoyl-L-alanyl-D-glutamyl-meso-2,6-diaminopimeloyl-D-alanyl-D-alanine -> Undecaprenyl-diphospho-N-acetylmuramoyl-L-alanyl-D-glutamyl-meso-2,6-diaminopimeloyl-D-alanyl-D-alanine + UMP in the cytosol. phospho-N-acetylmuramoyl-pentapeptide-transferase (meso-2,6-diaminopimelate) (EC 2.7.8.13), encoded by 1156431.4.peg.1835.
- UDP-N-acetyl-alpha-D-glucosamine(2-) + Undecaprenyl-diphospho-N-acetylmuramoyl-L-alanyl-D-glutamyl-meso-2,6-diaminopimeloyl-D-alanyl-D-alanine -> H+ + Undecaprenyl-diphospho-N-acetylmuramoyl-(N-acetylglucosamine)-L-ala-D-glu-meso-2,6-diaminopimeloyl-D-ala-D-ala + UDP in the cytosol. UDP-N-acetylglucosamine-N-acetylmuramyl-(pentapeptide)pyrophosphoryl-undecaprenol N-acetylglucosamine transferase (EC 2.4.1.227), encoded by 1156431.4.peg.43.
- ATP + Ammonium + Undecaprenyl-diphospho-N-acetylmuramoyl-(N-acetylglucosamine)-L-ala-D-glu-meso-2,6-diaminopimeloyl-D-ala-D-ala -> ADP + H+ + phosphate + Undecaprenyl-diphospho-N-acetylmuramoyl-(N-acetylglucosamine)-L-alanyl-D-glutaminyl-meso-2,6-diaminopimeloyl-D-alanyl-D-alanine in the cytosol. glutamine synthetase (uaagmda) (EC 6.3.1.2), encoded by 1156431.4.peg.1213.
- Peptidoglycan polymer (n-1 subunits) + H+ + Undecaprenyl-diphospho-N-acetylmuramoyl-(N-acetylglucosamine)-L-ala-D-glu-meso-2,6-diaminopimeloyl-D-ala-D-ala -> Peptidoglycan polymer (n subunits) + CO2 + Undecaprenyl diphosphate in the cytosol. Peptidoglycan subunit synthesis, encoded by 1156431.4.peg.1845 or 1156431.4.peg.1318 or 1156431.4.peg.1593 or 1156431.4.peg.226.
- H2O + Undecaprenyl diphosphate -> H+ + phosphate + Undecaprenyl phosphate in the cytosol. undecaprenyl-diphosphatase (EC 3.6.1.27), encoded by 1156431.4.peg.1766.
- UDP-N-acetyl-alpha-D-glucosamine(2-) + Undecaprenyl phosphate -> UMP + Undecaprenyl diphospho N-acetyl-glucosamine in the cytosol. UDP-N-acetylglucosamine:undecaprenylphosphate N-acetylglucosamine -1-phosphate transferase (EC 2.7.8.33), encoded by 1156431.4.peg.1768.
- H2O + 30 UDP-N-acetyl-D-galactosamine(2-) + 30 UDPglucose <-> minor teichoic acid (acetylgalactosamine glucose phosphate, n=30) + 30 UDP + 30 UMP in the cytosol. Minor teichoic acid synthesis (n=30), no gene assigned.
- UDP-N-acetylmuramoyl-L-alanyl-gamma-D-glutamyl-L-lysyl-D-alanyl-D-alanine + Undecaprenyl phosphate -> Undecaprenyl-diphospho-N-acetylmuramoyl-L-alanyl-gamma-D-glutamyl-L-lysyl-D-alanyl-D-alanine + UMP in the cytosol. phospho-N-acetylmuramoyl-pentapeptide-transferase (gamma-glutamate) (EC 2.7.8.13), encoded by 1156431.4.peg.1835.
- Undecaprenyl-diphospho-N-acetylmuramoyl-L-alanyl-gamma-D-glutamyl-L-lysyl-D-alanyl-D-alanine + UDP-N-acetyl-alpha-D-glucosamine(2-) -> H+ + Undecaprenyl-diphospho-N-acetylmuramoyl-(N-acetylglucosamine)-L-alanyl-gamma-D-glutamyl-L-lysyl-D-alanyl-D-alanine + UDP in the cytosol. UDP-N-acetylglucosamine-N-acetylmuramyl-(pentapeptide)pyrophosphoryl-undecaprenol N-acetylglucosamine transferase (EC 2.4.1.227), encoded by 1156431.4.peg.43.
- ATP + Ammonium + Undecaprenyl-diphospho-N-acetylmuramoyl-(N-acetylglucosamine)-L-alanyl-gamma-D-glutamyl-L-lysyl-D-alanyl-D-alanine -> ADP + H+ + phosphate + Undecaprenyl-diphospho-N-acetylmuramoyl-(N-acetylglucosamine)-L-alanyl-D-isoglutaminyl-L-lysyl-D-alanyl-D-alanine in the cytosol. glutamine synthetase (uaaGgla) (EC 6.3.1.2), encoded by 1156431.4.peg.1213.
- Peptidoglycan polymer (n-1 subunits) + Prenol-45n teichoic acid-alanine substituted <-> glycerol teichoic acid (n=45), linked, D-ala substituted + Undecaprenyl phosphate in the cytosol. Teichoic acid D-alanine substituted export, no gene assigned.
- Peptidoglycan polymer (n-1 subunits) + Prenol-45n teichoic acid-glucose substituted <-> glycerol teichoic acid (n=45), linked, glucose substituted + Undecaprenyl phosphate in the cytosol. Teichoic acid glucose substituted export, no gene assigned.
- Peptidoglycan polymer (n-1 subunits) + Prenol-45n teichoic acid <-> glycerol teichoic acid (n=45), linked, unsubstituted + Undecaprenyl phosphate in the cytosol. Teichoic acid unsubstituted export, no gene assigned.
- N-Acetyl-beta-D-mannosaminyl-1,4-N-acetyl-D- glucosaminyldiphosphoundecaprenol + 45 CDPglycerol <-> 45 CMP + 45 H+ + Prenol-45n teichoic acid in the cytosol. CDP-glycerol polyglycerophosphate glycerophosphotransferase, no gene assigned.
- 45 D-alanine + 45 ATP + Prenol-45n teichoic acid -> 45 AMP + 45 H2O + 45 Diphosphate + Prenol-45n teichoic acid-alanine substituted in the cytosol. D-alanine-polyphosphoribitol ligase, encoded by 1156431.4.peg.1378 and 1156431.4.peg.1380 and 1156431.4.peg.1381 and 1156431.4.peg.1379.
- Prenol-45n teichoic acid + 45 UDPglucose <-> 45 H+ + Prenol-45n teichoic acid-glucose substituted + 45 UDP in the cytosol. Polyglycerol-phosphate alpha-glucosyltransferase, no gene assigned.
- Acetyl-CoA + D-Glucosamine 1-phosphate -> N-Acetyl-D-glucosamine 1-phosphate + CoA + H+ in the cytosol. glucosamine-1-phosphate N-acetyltransferase (EC 2.3.1.157), encoded by 1156431.4.peg.122 and 1156431.4.peg.122.
- ATP + Ammonium + Undecaprenyl-diphospho-N-acetylmuramoyl-(N-acetylglucosamine)-L-alanyl-D-glutamyl-L-lysyl-D-alanyl-D-alanine -> ADP + H+ + phosphate + Undecaprenyl-diphospho-N-acetylmuramoyl-(N-acetylglucosamine)-L-alanyl-D-glutaminyl-L-lysyl-D-alanyl-D-alanine in the cytosol. glutamine synthetase (uaaAgld) (EC 6.3.1.2), encoded by 1156431.4.peg.1213.
- Glycerol 3-phosphate + fa6coa,Iso-C16:0 CoA Isohexadecanoyl-CoA <-> 1-hexadecanoyl-sn-glycerol 3-phosphate + CoA in the cytosol. Hexadecanoyl(palmitoyl)-glycerol-3-phosphate O-acyltransferase, encoded by 1156431.4.peg.415 and 1156431.4.peg.1443.
- 1,2-Diisoheptadecanoyl-sn-glycerol + UDPglucose <-> H+ + Monoglucosyl-1,2 diisoheptadecanoylglycerol + UDP in the cytosol. isoheptadecanoyl-UDP-glucosyltransferase (monoglucosyl), no gene assigned.
- Monoglucosyl-1,2 diisoheptadecanoylglycerol + UDPglucose <-> Diglucosyl-1,2 diisoheptadecanoylglycerol + H+ + UDP in the cytosol. isoheptadecanoyl-UDP-glucosyltransferase (diglucosyl), no gene assigned.
- 24 CDPglycerol + Diglucosyl-1,2 diisoheptadecanoylglycerol <-> 24 CMP + 24 H+ + Isoheptadecanoyllipoteichoic acid (n=24), linked, unsubstituted in the cytosol. isoheptadecanoyl-lipoteichoic acid synthesis (n=24), linked, unsubstituted (EC 2.7.8.12), no gene assigned.
- Isoheptadecanoyllipoteichoic acid (n=24), linked, unsubstituted + 24 UDPglucose <-> 24 H+ + Isoheptadecanoyllipoteichoic acid (n=24), linked, glucose substituted + 24 UDP in the cytosol. Isoheptadecanoyl-lipoteichoic acid synthesis n=24 linked glucose substituted, no gene assigned.
- 24 D-alanine + 24 ATP + Isoheptadecanoyllipoteichoic acid (n=24), linked, unsubstituted -> 24 AMP + 24 H2O + Isoheptadecanoyllipoteichoic acid (n=24), linked, D-alanine substituted + 24 Diphosphate in the cytosol. Isoheptadecanoyl-lipoteichoic acid synthesis n=24 unlinked D-alanine substituted, encoded by 1156431.4.peg.1378.
- Isoheptadecanoyllipoteichoic acid (n=24), linked, unsubstituted + 24 UDP-N-acetyl-alpha-D-glucosamine(2-) <-> 24 H+ + Isoheptadecanoyllipoteichoic acid (n=24), linked, N-acetyl-D-glucosamine + 24 UDP in the cytosol. isoheptadecanoyl-lipoteichoic acid synthesis (n=24), linked, N-acetylglucosamine substituted (EC 2.7.8.-), encoded by 1156431.4.peg.1768.
- D-Glucosamine 1-phosphate <-> D-Glucosamine 6-phosphate in the cytosol. phosphoglucosamine mutase (EC 5.4.2.10), encoded by 1156431.4.peg.225.
- Glycerol 3-phosphate + Stearoyl-CoA (n-C18:0CoA) -> 1-octadecanoyl-sn-glycerol 3-phosphate + CoA in the cytosol. Stearoyl-glycerol-3-phosphate O-acyltransferase, encoded by 1156431.4.peg.415 and 1156431.4.peg.1443.
- 1,2-Diacyl-sn-glycerol (dioctadecanoyl, n-C18:0) + UDPglucose -> H+ + Monoglucosyl-1,2 distearoylglycerol + UDP in the cytosol. Stearoyl-UDP-glucosyltransferase monoglucosyl, no gene assigned.
- Monoglucosyl-1,2 distearoylglycerol + UDPglucose -> Diglucosyl-1,2 distearoylglycerol + H+ + UDP in the cytosol. Stearoyl-UDP-glucosyltransferase diglucosyl, no gene assigned.
- 24 CDPglycerol + Diglucosyl-1,2 distearoylglycerol <-> 24 CMP + 24 H+ + Stearoyllipoteichoic acid (n=24), linked, unsubstituted in the cytosol. stearoyl-lipoteichoic acid synthesis (n=24), linked, unsubstituted (EC 2.7.8.12), no gene assigned.
- Stearoyllipoteichoic acid (n=24), linked, unsubstituted + 24 UDPglucose <-> 24 H+ + Stearoyllipoteichoic acid (n=24), linked, glucose substituted + 24 UDP in the cytosol. Stearoyl-lipoteichoic acsd synthesis n=24 linked glucose substituted, no gene assigned.
- 24 D-alanine + 24 ATP + Stearoyllipoteichoic acid (n=24), linked, unsubstituted -> 24 AMP + 24 H2O + 24 Diphosphate + Stearoyllipoteichoic acid (n=24), linked, D-alanine substituted in the cytosol. Stearoyl-lipoteichoic acid synthesis n=24 unlinked D-alanine substituted, encoded by 1156431.4.peg.1378.
- Stearoyllipoteichoic acid (n=24), linked, unsubstituted + 24 UDP-N-acetyl-alpha-D-glucosamine(2-) <-> 24 H+ + Stearoyllipoteichoic acid (n=24), linked, N-acetyl-D-glucosamine + 24 UDP in the cytosol. stearoyl-lipoteichoic acid synthesis (n=24), linked, N-acetylglucosamine substituted (EC 2.7.8.-), encoded by 1156431.4.peg.1768.
- Glycerol 3-phosphate + Tetradecanoyl-CoA (n-C14:0CoA) <-> 1-tetradecanoyl-sn-glycerol 3-phosphate + CoA in the cytosol. Tetradecanoyl-CoA(myristoyl)-glycerol-3-phosphate O-acyltransferase, encoded by 1156431.4.peg.415 and 1156431.4.peg.1443.
- dTDP-4-dehydro-6-deoxy-alpha-D-glucose(2-) -> dTDP-4-dehydro-6-deoxy-L-mannose(2-) in the cytosol. DTDP-4-Dehydrorhamnose 3, 5-Epimerase (EC 5.1.3.13), encoded by 1156431.4.peg.334.
- 24 CDPglycerol + Diglucosyl-1,2 dianteisoheptadecanoylglycerol <-> Anteisoheptadecanoyllipoteichoic acid (n=24), linked, unsubstituted + 24 CMP + 24 H+ in the cytosol. anteisoheptadecanoyl-lipoteichoic acid synthesis (n=24), linked, unsubstituted (EC 2.7.8.12), no gene assigned.
- Anteisoheptadecanoyllipoteichoic acid (n=24), linked, unsubstituted + 24 UDPglucose <-> Anteisoheptadecanoyllipoteichoic acid (n=24), linked, glucose substituted + 24 H+ + 24 UDP in the cytosol. Anteisoheptadecanoyl-lipoteichoic acid synthesis n=24 linked glucose substituted, no gene assigned.
- Anteisoheptadecanoyllipoteichoic acid (n=24), linked, unsubstituted + 24 D-alanine + 24 ATP -> Anteisoheptadecanoyllipoteichoic acid (n=24), linked, D-alanine substituted + 24 AMP + 24 H2O + 24 Diphosphate in the cytosol. Anteisoheptadecanoyl-lipoteichoic acid synthesis n=24 unlinked D-alanine substituted, encoded by 1156431.4.peg.1378.
- Anteisoheptadecanoyllipoteichoic acid (n=24), linked, unsubstituted + 24 UDP-N-acetyl-alpha-D-glucosamine(2-) <-> Anteisoheptadecanoyllipoteichoic acid (n=24), linked, N-acetyl-D-glucosamine + 24 H+ + 24 UDP in the cytosol. anteisoheptadecanoyl-lipoteichoic acid synthesis (n=24), linked, N-acetylglucosamine substituted (EC 2.7.8.-), encoded by 1156431.4.peg.1768.
- 24 D-alanine + 24 ATP + Myristoyllipoteichoic acid (n=24), linked, unsubstituted -> 24 AMP + 24 H2O + Myristoyllipoteichoic acid (n=24), linked, D-alanine substituted + 24 Diphosphate in the cytosol. Myristoyl-lipoteichoic acid synthesis n=24 unlinked D-alanine substituted, encoded by 1156431.4.peg.1378.
- 24 D-alanine + 24 ATP + Palmitoyllipoteichoic acid (n=24), linked, unsubstituted -> 24 AMP + 24 H2O + Palmitoyllipoteichoic acid (n=24), linked, D-alanine substituted + 24 Diphosphate in the cytosol. Palmitoyl-lipoteichoic acid synthesis n=24 unlinked D-alanine substituted, encoded by 1156431.4.peg.1378.
- Anteisopentadecanoyllipoteichoic acid (n=24), linked, unsubstituted + 24 D-alanine + 24 ATP -> Anteisopentadecanoyllipoteichoic acid (n=24), linked, D-alanine substituted + 24 AMP + 24 H2O + 24 Diphosphate in the cytosol. Anteisopentadecanoyl-lipoteichoic acid synthesis n=24 unlinked D-alanine substituted, encoded by 1156431.4.peg.1378.
- 24 D-alanine + 24 ATP + Isotetradecanoyllipoteichoic acid (n=24), linked, unsubstituted -> 24 AMP + 24 H2O + Isotetradecanoyllipoteichoic acid (n=24), linked, D-alanine substituted + 24 Diphosphate in the cytosol. Isotetradecanoyl-lipoteichoic acid synthesis n=24 unlinked D-alanine substituted, encoded by 1156431.4.peg.1378.
- 24 D-alanine + 24 ATP + Isopentadecanoyllipoteichoic acid (n=24), linked, unsubstituted -> 24 AMP + 24 H2O + Isopentadecanoyllipoteichoic acid (n=24), linked, D-alanine substituted + 24 Diphosphate in the cytosol. Isopentadecanoyl-lipoteichoic acid synthesis n=24 unlinked D-alanine substituted, encoded by 1156431.4.peg.1378.
- 24 D-alanine + 24 ATP + Isohexadecanoyllipoteichoic acid (n=24), linked, unsubstituted -> 24 AMP + 24 H2O + Isohexadecanoyllipoteichoic acid (n=24), linked, D-alanine substituted + 24 Diphosphate in the cytosol. Isohexadecanoyl-lipoteichoic acid synthesis n=24 unlinked D-alanine substituted, encoded by 1156431.4.peg.1378.
- Myristoyllipoteichoic acid (n=24), linked, unsubstituted + 24 UDP-N-acetyl-alpha-D-glucosamine(2-) <-> 24 H+ + Myristoyllipoteichoic acid (n=24), linked, N-acetyl-D-glucosamine + 24 UDP in the cytosol. myristoyl-lipoteichoic acid synthesis (n=24), linked, N-acetylglucosamine substituted (EC 2.7.8.-), encoded by 1156431.4.peg.1768.
- Palmitoyllipoteichoic acid (n=24), linked, unsubstituted + 24 UDP-N-acetyl-alpha-D-glucosamine(2-) <-> 24 H+ + Palmitoyllipoteichoic acid (n=24), linked, N-acetyl-D-glucosamine + 24 UDP in the cytosol. palmitoyl-lipoteichoic acid synthesis (n=24), linked, N-acetylglucosamine substituted (EC 2.7.8.-), encoded by 1156431.4.peg.1768.
- Anteisopentadecanoyllipoteichoic acid (n=24), linked, unsubstituted + 24 UDP-N-acetyl-alpha-D-glucosamine(2-) <-> Anteisopentadecanoyllipoteichoic acid (n=24), linked, N-acetyl-D-glucosamine + 24 H+ + 24 UDP in the cytosol. anteisopentadecanoyl-lipoteichoic acid synthesis (n=24), linked, N-acetylglucosamine substituted (EC 2.7.8.-), encoded by 1156431.4.peg.1768.
- Isotetradecanoyllipoteichoic acid (n=24), linked, unsubstituted + 24 UDP-N-acetyl-alpha-D-glucosamine(2-) <-> 24 H+ + Isotetradecanoyllipoteichoic acid (n=24), linked, N-acetyl-D-glucosamine + 24 UDP in the cytosol. isotetradecanoyl-lipoteichoic acid synthesis (n=24), linked, N-acetylglucosamine substituted (EC 2.7.8.-), encoded by 1156431.4.peg.1768.
- Isopentadecanoyllipoteichoic acid (n=24), linked, unsubstituted + 24 UDP-N-acetyl-alpha-D-glucosamine(2-) <-> 24 H+ + Isopentadecanoyllipoteichoic acid (n=24), linked, N-acetyl-D-glucosamine + 24 UDP in the cytosol. isopentadecanoyl-lipoteichoic acid synthesis (n=24), linked, N-acetylglucosamine substituted (EC 2.7.8.-), encoded by 1156431.4.peg.1768.
- Isohexadecanoyllipoteichoic acid (n=24), linked, unsubstituted + 24 UDP-N-acetyl-alpha-D-glucosamine(2-) <-> 24 H+ + Isohexadecanoyllipoteichoic acid (n=24), linked, N-acetyl-D-glucosamine + 24 UDP in the cytosol. isohexadecanoyl-lipoteichoic acid synthesis (n=24), linked, N-acetylglucosamine substituted (EC 2.7.8.-), encoded by 1156431.4.peg.1768.
- H+ + NADPH + UDP-N-acetyl-3-O-(1-carboxyvinyl)-D-glucosamine -> NADP+ + UDP-N-acetylmuramate in the cytosol. UDP-N-acetylenolpyruvoylglucosamine reductase (EC 1.1.1.158), encoded by 1156431.4.peg.740.
- Farnesyl diphosphate + 8 Isopentenyl diphosphate -> 8 Diphosphate + Undecaprenyl diphosphate in the cytosol. Undecaprenyl diphosphate synthase (EC 2.5.1.31), no gene assigned.

Genes: 1156431.4.peg.1768, 1156431.4.peg.1378, 1156431.4.peg.1380, 1156431.4.peg.1381, 1156431.4.peg.1379, 1156431.4.peg.836, 1156431.4.peg.122, 1156431.4.peg.1213, 1156431.4.peg.415, 1156431.4.peg.1443, 1156431.4.peg.1835, 1156431.4.peg.1845, 1156431.4.peg.1318, 1156431.4.peg.1593, 1156431.4.peg.226, 1156431.4.peg.225, 1156431.4.peg.334, 1156431.4.peg.43, 1156431.4.peg.42, 1156431.4.peg.988, 1156431.4.peg.740, 1156431.4.peg.1766, 1156431.4.peg.134